Ascorbate and aldarate metabolism - Tardiphaga sp. 709
KEGG pathway tard00053
Organism: Tardiphaga sp. 709 (Prokaryotes > Bacteria > Alphaproteobacteria > Tardiphaga)
The steps and any description are KEGG's general ones. This genome's genes are matched to them by orthology.
Only part of this genome's gene assignments is listed here.
Class: Metabolism > Carbohydrate metabolism

## Reactions
- L-Gulonate <=> L-Gulono-1,4-lactone. L-Gulono-1,4-lactone + H2O <=> L-Gulonate (R02933, EC 3.1.1.17). Catalysed by gluconolactonase: RSO67_07685.
- D-Glucuronolactone <=> D-Glucarate. D-Glucuronolactone + NAD+ + 2 H2O <=> D-Glucarate + NADH + H+ (R02957, EC 1.2.1.3). Catalysed by aldehyde dehydrogenase (NAD+): RSO67_25355, RSO67_25720.
- 2,5-Dioxopentanoate <=> 2-Oxoglutarate. 2,5-Dioxopentanoate + NADP+ + H2O <=> 2-Oxoglutarate + NADPH + H+ (R00264, EC 1.2.1.3). Catalysed by aldehyde dehydrogenase (NAD+): RSO67_25355, RSO67_25720.
- D-Galactarate <=> 5-Dehydro-4-deoxy-D-glucarate. D-Galactarate <=> 5-Dehydro-4-deoxy-D-glucarate + H2O (R05608, EC 4.2.1.42). Catalysed by galactarate dehydratase: garD (RSO67_19825).
